(R)-pantothenate biosynthesis in Blautia luti

Class: Cofactor biosynthesis. Proteins placed by automatic annotation (unreviewed entries).

Sub-pathway: beta-alanine from L-aspartate
Step 1 of 1: aspartate 1-decarboxylase (EC 4.1.1.11). Genes: panD (RSSSTS7063_01265, A0A564W6Y6)
  L-aspartate + H(+) = beta-alanine + CO2 [RHEA:19497]

Sub-pathway: (R)-pantothenate from (R)-pantoate and beta-alanine
Step 1 of 1: pantoate--beta-alanine ligase (AMP-forming) (EC 6.3.2.1). Genes: panC (RSSSTS7063_01266, A0A564W747)
  (R)-pantoate + beta-alanine + ATP = (R)-pantothenate + AMP + diphosphate + H(+) [RHEA:10912]
